Trehalose biosynthesis in Methyloceanibacter marginalis

Class: Glycan biosynthesis. Proteins placed by automatic annotation (unreviewed entries).

Member: trehalose-phosphatase (EC 3.1.3.12). Genes: AUC71_09120 (A0A1E3WER8)
  alpha,alpha-trehalose 6-phosphate + H2O = alpha,alpha-trehalose + phosphate [RHEA:23420]
